A KEGG organism pathway
Organism: Comamonas aquatica (Prokaryotes > Bacteria > Betaproteobacteria > Comamonas)
The steps and any description are KEGG's general ones. This genome's genes are matched to them by orthology.

Reaction sequence 1 (genes listed for only part of it)
1) 5-Phospho-alpha-D-ribose 1-diphosphate <=> 1-(5-Phospho-D-ribosyl)-ATP. 1-(5-Phospho-D-ribosyl)-ATP + Diphosphate <=> ATP + 5-Phospho-alpha-D-ribose 1-diphosphate (R01071, EC 2.4.2.17). Catalysed by ATP phosphoribosyltransferase: KAQ61_00545; ATP phosphoribosyltransferase regulatory subunit: KAQ61_10605.
2) 1-(5-Phospho-D-ribosyl)-ATP => Phosphoribosyl-AMP. 1-(5-Phospho-D-ribosyl)-ATP + H2O <=> Phosphoribosyl-AMP + Diphosphate (R04035, EC 3.6.1.31). Catalysed by phosphoribosyl-ATP pyrophosphohydrolase: KAQ61_00595.
3) Phosphoribosyl-AMP => 5-(5-Phospho-D-ribosylaminoformimino)-1-(5-phosphoribosyl)-imidazole-4-carboxamide. Phosphoribosyl-AMP + H2O <=> 5-(5-Phospho-D-ribosylaminoformimino)-1-(5-phosphoribosyl)-imidazole-4-carboxamide (R04037, EC 3.5.4.19). Catalysed by phosphoribosyl-AMP cyclohydrolase: hisI (KAQ61_00590).
4) 5-(5-Phospho-D-ribosylaminoformimino)-1-(5-phosphoribosyl)-imidazole-4-carboxamide <=> N-(5'-Phospho-D-1'-ribulosylformimino)-5-amino-1-(5''-phospho-D-ribosyl)-4-imidazolecarboxamide (R04640, EC 5.3.1.16). Catalysed by phosphoribosylformimino-5-aminoimidazole carboxamide ribotide isomerase: hisA (KAQ61_00575).
5) N-(5'-Phospho-D-1'-ribulosylformimino)-5-amino-1-(5''-phospho-D-ribosyl)-4-imidazolecarboxamide => D-erythro-1-(Imidazol-4-yl)glycerol 3-phosphate. N-(5'-Phospho-D-1'-ribulosylformimino)-5-amino-1-(5''-phospho-D-ribosyl)-4-imidazolecarboxamide + L-Glutamine <=> D-erythro-1-(Imidazol-4-yl)glycerol 3-phosphate + 1-(5'-Phosphoribosyl)-5-amino-4-imidazolecarboxamide + L-Glutamate (R04558, EC 4.3.2.10). Catalysed by imidazole glycerol-phosphate synthase subunit HisF: hisF (KAQ61_00585); imidazole glycerol-phosphate synthase subunit HisH: hisH (KAQ61_00570).
6) D-erythro-1-(Imidazol-4-yl)glycerol 3-phosphate => 3-(Imidazol-4-yl)-2-oxopropyl phosphate. D-erythro-1-(Imidazol-4-yl)glycerol 3-phosphate <=> 3-(Imidazol-4-yl)-2-oxopropyl phosphate + H2O (R03457, EC 4.2.1.19). Catalysed by imidazoleglycerol-phosphate dehydratase: hisB (KAQ61_00565).
7) 3-(Imidazol-4-yl)-2-oxopropyl phosphate <=> L-Histidinol phosphate. L-Histidinol phosphate + 2-Oxoglutarate <=> 3-(Imidazol-4-yl)-2-oxopropyl phosphate + L-Glutamate (R03243, EC 2.6.1.9). Catalysed by histidinol-phosphate aminotransferase: KAQ61_00560, KAQ61_10220.
8) L-Histidinol phosphate => L-Histidinol. Reaction R03013. No gene is listed for this step.
9) L-Histidinol => L-Histidinal. L-Histidinol + NAD+ <=> L-Histidinal + NADH + H+ (R03012, EC 1.1.1.23). Catalysed by histidinol dehydrogenase: hisD (KAQ61_00550).
10) L-Histidinal => L-Histidine. L-Histidinal + H2O + NAD+ <=> L-Histidine + NADH + H+ (R01163, EC 1.1.1.23). Catalysed by histidinol dehydrogenase: hisD.

Further reactions
N-Formyl-L-glutamate => L-Glutamate. N-Formyl-L-glutamate + H2O <=> Formate + L-Glutamate (R00525, EC 3.5.1.68). Catalysed by N-formylglutamate deformylase: hutG (KAQ61_16975).

Name of this pathway: Histidine metabolism - Comamonas aquatica
KEGG pathway caqt00340
Class: Metabolism > Amino acid metabolism

Modules complete in this genome
Histidine biosynthesis, PRPP => histidine (M00026)
